One subsystem of Gut microbiome atlas model msp_0615, a genome-scale metabolic model of unclassified Oscillospiraceae (metagenomic species pangenome msp_0615): 3 reactions.
The model file names no subsystems; reactions are grouped by the subsystem or pathway that their identifiers have in BiGG, VMH, KEGG or MetaCyc, so a group may be only a fragment of its pathway.

1. Phosphoenolpyruvate 2,3-phosphonomutase, EC 5.4.2.9
   Phosphoenolpyruvate => H+ + 3-Phosphonopyruvate  (cytosol)

2. (2-Aminoethyl)phosphonate:pyruvate aminotransferase, EC 2.6.1.37
   Pyruvate + Ciliatine <=> L-Alanine + Phosphonoacetaldehyde  (cytosol)

3. acetyl-CoA:demethylphosphinothricin N-acetyltransferase, EC 2.3.1.-, 2.3.1.183
   Acetyl-CoA + Demethylphosphinothricin <=> CoA + N-Adpt  (cytosol)

Subsystem: Phosphonate and phosphinate metabolism